Adenosylcobalamin biosynthesis in Methanoculleus sediminis

Class: Cofactor biosynthesis. Proteins placed by automatic annotation (unreviewed entries).

Sub-pathway: cob(II)yrinate a,c-diamide from sirohydrochlorin (anaerobic route)
Step 1 of 10: sirohydrochlorin cobaltochelatase (EC 4.99.1.3); sirohydrochlorin nickelchelatase (EC 4.99.1.11). Genes: cbiX (SZ63_03035, A0A0H1QYU1)
  Co-sirohydrochlorin + 2 H(+) = sirohydrochlorin + Co(2+) [RHEA:15893]
  Ni-sirohydrochlorin + 2 H(+) = sirohydrochlorin + Ni(2+) [RHEA:52796]
Step 6 of 10: cobalt-precorrin-5B (C(1))-methyltransferase (EC 2.1.1.195). Genes: cbiD (SZ63_01600, A0A0H1R1Z5)
  Co-precorrin-5B + S-adenosyl-L-methionine = Co-precorrin-6A + S-adenosyl-L-homocysteine [RHEA:26285]
Step 10 of 10: cobyrinate a,c-diamide synthase (glutamine-hydrolyzing) (EC 6.3.5.11); Ni-sirohydrochlorin a,c-diamide synthase (EC 6.3.5.12). Genes: cbiA (SZ63_01695, A0A0H1R1U2), cbiA (SZ63_03050, A0A0H1R5U4)
  cob(II)yrinate + 2 L-glutamine + 2 ATP + 2 H2O = cob(II)yrinate a,c diamide + 2 L-glutamate + 2 ADP + 2 phosphate + 2 H(+) [RHEA:26289]
  Ni-sirohydrochlorin + 2 L-glutamine + 2 ATP + 2 H2O = Ni-sirohydrochlorin a,c-diamide + 2 L-glutamate + 2 ADP + 2 phosphate + 2 H(+) [RHEA:52896]

Sub-pathway: adenosylcobalamin from cob(II)yrinate a,c-diamide
Step 7 of 7: adenosylcobinamide-GDP ribazoletransferase (EC 2.7.8.26). Genes: cobS (SZ63_02660, A0A0H1R2V0)
  alpha-ribazole + adenosylcob(III)inamide-GDP = adenosylcob(III)alamin + GMP + H(+) [RHEA:16049]
  alpha-ribazole 5'-phosphate + adenosylcob(III)inamide-GDP = adenosylcob(III)alamin 5'-phosphate + GMP + H(+) [RHEA:23560]

Not placed at a step:
Other members. Genes: cobQ (SZ63_04355, A0A0H1R0D9), cobD (SZ63_06760, A0A0H1R0G2), SZ63_01580 (A0A0H1R1S3), cbiN (SZ63_01685, A0A0H1R213), SZ63_01605 (A0A0H1R277), cbiM (SZ63_01690, A0A0H1R294), SZ63_01595 (A0A0H1R323), cbiH (SZ63_01590, A0A0H1R978)
